Folate Metabolism in Pedobacter arcticus A12
Subsystem of EMBL GEMs Pedobacter arcticus A12, a genome-scale metabolic model of Pedobacter arcticus A12. It holds 10 reactions and 8 genes.
The model file names no subsystems; reactions are grouped by the subsystem or pathway that their identifiers have in BiGG, VMH, KEGG or MetaCyc, so a group may be only a fragment of its pathway.

1. Dihydrofolate reductase
   7,8-Dihydrofolate + NADP+ <-> NADPH + Folate  (cytosol)
   Genes: WP_017258931.1

2. Glycolaldehyde dehydrogenase, EC 1.2.1.21
   Glycolaldehyde + H2O + NAD+ -> Glycolate + 2 H+ + NADH  (cytosol)

3. 2-amino-4-hydroxy-6-hydroxymethyldihydropteridine diphosphokinase
   ATP + 2 Amino 4 hydroxy 6 hydroxymethyl 7 8 dihydropteridine -> AMP + H+ + 2 Amino 4 hydroxy 6 hydroxymethyl 7 8 dihydropteridine diphosphate  (cytosol)
   Genes: WP_017258324.1

4. Dihydropteroate synthase, EC 2.5.1.15
   4-Aminobenzoate + 2 Amino 4 hydroxy 6 hydroxymethyl 7 8 dihydropteridine diphosphate -> Dihydropteroate + Diphosphate  (cytosol)
   Genes: WP_017258324.1 or WP_017259588.1

5. Methylenetetrahydrofolate dehydrogenase (NADP), EC 1.5.1.5
   5,10-Methylenetetrahydrofolate + NADP+ <-> 5,10-Methenyltetrahydrofolate + NADPH  (cytosol)
   Genes: WP_017259363.1

6. Methenyltetrahydrofolate cyclohydrolase, EC 3.5.4.9
   H2O + 5,10-Methenyltetrahydrofolate <-> 10-Formyltetrahydrofolate + H+  (cytosol)
   Genes: WP_017259363.1

7. Formyltetrahydrofolate deformylase, EC 3.5.1.10
   10-Formyltetrahydrofolate + H2O -> Formate + H+ + 5,6,7,8-Tetrahydrofolate  (cytosol)
   Genes: WP_026063340.1

8. Tetrahydrofolate aminomethyltransferase, EC 2.1.2.10
   H2O + 5,10-Methenyltetrahydrofolate -> 5-Formyltetrahydrofolate + H+  (cytosol)
   Genes: WP_017260272.1

9. Aminomethyltransferase, EC 2.1.2.10
   5-Formyltetrahydrofolate + H+ -> H2O + 5,10-Methenyltetrahydrofolate  (cytosol)
   Genes: WP_017257923.1

10. 5 10 methylenetetrahydrofolatereductase  NADPH, EC 1.5.1.20
   2 H+ + 5,10-Methylenetetrahydrofolate + NADPH -> 5-Methyltetrahydrofolate + NADP+  (cytosol)
   Genes: WP_017260269.1

Genes: WP_017258931.1, WP_017258324.1, WP_017259588.1, WP_017257923.1, WP_026063340.1, WP_017259363.1, WP_017260269.1, WP_017260272.1